MapMan bin: RNA biosynthesis > DNA-dependent RNA polymerase (Pol) complexes > Pol I-V shared regulatory components
Species: Spirodela polyrhiza
Database: MapMan bin assignment (PLAZA 5.0)
Identifier: 15.1.6
Parent bin: RNA biosynthesis > DNA-dependent RNA polymerase (Pol) complexes
Child terms with annotated genes: RNA biosynthesis > DNA-dependent RNA polymerase (Pol) complexes > Pol I-V shared regulatory components > subunit 3 (1); RNA biosynthesis > DNA-dependent RNA polymerase (Pol) complexes > Pol I-V shared regulatory components > subunit 12 (1); RNA biosynthesis > DNA-dependent RNA polymerase (Pol) complexes > Pol I-V shared regulatory components > subunit 4 (2); RNA biosynthesis > DNA-dependent RNA polymerase (Pol) complexes > Pol I-V shared regulatory components > subunit 5 (2); RNA biosynthesis > DNA-dependent RNA polymerase (Pol) complexes > Pol I-V shared regulatory components > subunit 7 (2); RNA biosynthesis > DNA-dependent RNA polymerase (Pol) complexes > Pol I-V shared regulatory components > subunit 8 (1); RNA biosynthesis > DNA-dependent RNA polymerase (Pol) complexes > Pol I-V shared regulatory components > subunit 9 (1); RNA biosynthesis > DNA-dependent RNA polymerase (Pol) complexes > Pol I-V shared regulatory components > subunit 10 (2); RNA biosynthesis > DNA-dependent RNA polymerase (Pol) complexes > Pol I-V shared regulatory components > subunit 11 (2)

RNA biosynthesis > DNA-dependent RNA polymerase (Pol) complexes > Pol I-V shared regulatory components > subunit 3 (1):
Spipo24G0020400

RNA biosynthesis > DNA-dependent RNA polymerase (Pol) complexes > Pol I-V shared regulatory components > subunit 12 (1):
- Spipo1G0043500

RNA biosynthesis > DNA-dependent RNA polymerase (Pol) complexes > Pol I-V shared regulatory components > subunit 4 (2):
Spipo10G0033700, Spipo19G0038000

RNA biosynthesis > DNA-dependent RNA polymerase (Pol) complexes > Pol I-V shared regulatory components > subunit 5 (2):
Spipo6G0005400, Spipo0G0040300

RNA biosynthesis > DNA-dependent RNA polymerase (Pol) complexes > Pol I-V shared regulatory components > subunit 7 (2):
Spipo6G0058100, Spipo9G0000700

RNA biosynthesis > DNA-dependent RNA polymerase (Pol) complexes > Pol I-V shared regulatory components > subunit 8 (1):
- Spipo30G0006500

RNA biosynthesis > DNA-dependent RNA polymerase (Pol) complexes > Pol I-V shared regulatory components > subunit 9 (1):
Spipo2G0057100

RNA biosynthesis > DNA-dependent RNA polymerase (Pol) complexes > Pol I-V shared regulatory components > subunit 10 (2):
- Spipo19G0015500
- Spipo14G0035400

RNA biosynthesis > DNA-dependent RNA polymerase (Pol) complexes > Pol I-V shared regulatory components > subunit 11 (2):
Spipo8G0055200, Spipo3G0094900
